Chlorophyll biosynthesis in Phtheirospermum japonicum

Class: Porphyrin-containing compound metabolism. Proteins placed by automatic annotation (unreviewed entries).

Member: protochlorophyllide reductase (EC 1.3.1.33). Genes: PHJA_000003100 (A0A830AXB0), PHJA_000022600 (A0A830B9W5), PHJA_001816400 (A0A830CLL8)
  chlorophyllide a + NADP(+) = protochlorophyllide a + NADPH + H(+) [RHEA:11132]
Member: magnesium chelatase (EC 6.6.1.1). Genes: PHJA_002265500 (A0A830D1V5), PHJA_002678400 (A0A830D3Z3)
  protoporphyrin IX + Mg(2+) + ATP + H2O = Mg-protoporphyrin IX + ADP + phosphate + 3 H(+) [RHEA:13961]
Member: glutamate-1-semialdehyde 2,1-aminomutase (EC 5.4.3.8). Genes: PHJA_001399400 (A0A830C323)
  (S)-4-amino-5-oxopentanoate = 5-aminolevulinate [RHEA:14265]
Member: magnesium-protoporphyrin IX monomethyl ester (oxidative) cyclase (EC 1.14.13.81). Genes: PHJA_000521300 (A0A830BF63), PHJA_002587500 (A0A830DBK5)
  Mg-protoporphyrin IX 13-monomethyl ester + 3 NADPH + 3 O2 + 2 H(+) = 3,8-divinyl protochlorophyllide a + 3 NADP(+) + 5 H2O [RHEA:33235]
Member: 3,8-divinyl protochlorophyllide a 8-vinyl-reductase (NADPH) (EC 1.3.1.75). Genes: PHJA_000334000 (A0A830B475)
  protochlorophyllide a + NADP(+) = 3,8-divinyl protochlorophyllide a + NADPH + H(+) [RHEA:48884]
Other members. Genes: PHJA_001149300 (A0A830C406), PHJA_002107800 (A0A830CFX4)
